One subsystem of 53378.3 (emmamglass/ProbioticsAndWomensHealth), a genome-scale metabolic model of Mycobacterium paraffinicum: 18 reactions and 25 genes.
The model file names no subsystems; reactions are grouped by the subsystem or pathway that their identifiers have in BiGG, VMH, KEGG or MetaCyc, so a group may be only a fragment of its pathway.
The model names genes by KEGG entries, such as ddn:DND132_2219. These are probably homologs, not this organism's own genes.

reaction | equation | compartment | EC | gene rule | PMID
L-Arogenate hydro-lyase (decarboxylating) | Pretyrosine + H+ => H2O + CO2 + L-Phenylalanine | cytosol | 4.2.1.51, 4.2.1.91 | ddn:DND132_2219 or cun:Cul210932_2191 or alq:C7Y71_000395 or mchi:AN480_01005 or dts:BI380_21050 | -
Shikimate 5-Dehydrogenase | Shikimate + NADP <=> 3-Dehydroshikimate + NADPH + H+ | cytosol | 1.1.1.25, 1.1.1.282 | ptp:RCA23_c30470 or mav:MAV_3428 | -
3-DEHYDROQUINATE-DEHYDRATASE-RXN | 5-Dehydroquinate <=> H2O + 3-Dehydroshikimate | cytosol | 4.2.1.10 | mfj:MFLOJ_12430 | -
ATP:shikimate 3-phosphotransferase | ATP + Shikimate <=> 3-phosphoshikimate + ADP + H+ | cytosol | 2.7.1.71 | mce:MCAN_25801 | -
3-Phosphoshikimate 1-Carboxyvinyltransferase | Phosphoenolpyruvate + 3-phosphoshikimate => 5-O--1-Carboxyvinyl-3-phosphoshikimate + Phosphate | cytosol | 2.5.1.19 | mpa:MAP_3334 | -
Chorismate Synthase | 5-O--1-Carboxyvinyl-3-phosphoshikimate => Phosphate + Chorismate | cytosol | 4.2.3.5 | mav:MAV_3417 | -
Chorismate Mutase | Chorismate => Prephenate | cytosol | 5.4.99.5 | mmal:CKJ54_04660 or mmm:W7S_12865 | -
Prephenate Dehydratase | H+ + Prephenate => H2O + CO2 + Phenylpyruvate | cytosol | 4.2.1.51, 4.2.1.91 | ddn:DND132_2219 or cun:Cul210932_2191 or alq:C7Y71_000395 or mchi:AN480_01005 or dts:BI380_21050 | -
Prephenate Dehydrogenase | NAD + Prephenate => NADH + CO2 + p-hydroxyphenylpyruvate | cytosol | 1.3.1.12 | mchi:AN480_01435 | -
ANS | L-Glutamine + Chorismate => Pyruvate + L-Glutamate + H+ + Anthranilate | cytosol | 4.1.3.27 | sen:SACE_5354 or myo:OEM_29410 | -
ANPRT | Anthranilate + PRPP => N-5-phosphoribosyl-anthranilate + PPi + H+ | cytosol | 2.4.2.18 | daa:AKL17_1428 or mpa:MAP_1931c | -
Pra Isomerase | N-5-phosphoribosyl-anthranilate <=> 1-(2-carboxyphenylamino)-1-deoxyribulose 5-phosphate | cytosol | 5.3.1.24 | nod:FOH10_23725 | -
1-(2-Carboxyphenylamino)-1-deoxy-D-ribulose-5-phosphate | H+ + 1-(2-carboxyphenylamino)-1-deoxyribulose 5-phosphate => Indoleglycerol phosphate + H2O + CO2 | cytosol | 4.1.1.48 | mchi:AN480_15715 | -
(1S,2R)-1-C-(Indol-3-Yl)Glycerol 3-Phosphate D-Glyceraldehyde-3-Phosphate-Lyase | Indoleglycerol phosphate <=> indol + Glyceraldehyde3-phosphate | cytosol | 4.1.2.8, 4.2.1.20 | mit:OCO_30150 or mshg:MSG_02271 | -
L-Serine hydro-lyase (adding indoleglycerol-phosphate) | L-Serine + indol => L-Tryptophan + H2O | cytosol | 4.2.1.122, 4.2.1.20 | mit:OCO_30150 or mshg:MSG_02271 | -
Chorismate Pyruvate-Lyase (Amino-Accepting; Anthranilate-Forming) | NH3 + Chorismate => H2O + Pyruvate + H+ + Anthranilate | cytosol | 4.1.3.27 | sen:SACE_5354 or myo:OEM_29410 | -
Dahpsyn-Rxn.N | H2O + Phosphoenolpyruvate + D-Erythrose4-phosphate => DAHP + Phosphate | cytosol | 2.5.1.54, 4.1.2.15 | mpa:MAP_1916c or sacg:FDZ84_20980 | -
3-Dehydroquinate-Synthase-Rxn.D | DAHP => 5-Dehydroquinate + Phosphate | cytosol | 4.2.3.4 | mchi:AN480_17080 | -

Subsystem: Phenylalanine, tyrosine and tryptophan biosynthesis